Pathway: Quorum sensing - Cronobacter condimenti
KEGG pathway ccon02024
Organism: Cronobacter condimenti (Prokaryotes > Bacteria > Enterobacteria > Cronobacter)
Genes are placed on KEGG's reference pathway by orthology. The organism may not use every step.
Class: Cellular Processes > Cellular community - prokaryotes

Quorum sensing (QS) is a regulatory system that allows bacteria to share information about cell density and adjust gene expression accordingly. All QS bacteria produce and release chemical signal molecules called autoinducers (AIs) that increase in concentration as a function of cell density. The most commonly studied AIs belong to one of the following three categories: acylated homoserine lactones, also referred to as AI-1, used by Gram-negative bacteria; peptide signals, used by Gram-positive bacteria; and AI-2, used by both Gram-negative and Gram-positive bacteria. QS can be divided into at least 4 steps: production of AIs by the bacterial cell; release of AIs, either actively or passively, into the surrounding environment; recognition of AIs by specific receptors; and leading to changes in gene regulation once they exceed a threshold concentration. The processes controlled by QS include virulence, competence, conjugation, antibiotic production, motility, sporulation, and biofilm formation.

## Interactions and regulation (reference wiring, genes placed by orthology)
Key: -> activation, -| inhibition, => induced expression, =| repressed expression, --- binding, -+- dissociation, ..> indirect effect, -/- lost interaction, ... state change.
AFK62_14900 [glrK] -> AFK62_14890 [glrR] (phosphorylation)
AFK62_15465 [luxS] is linked to R-THMF (relation type not given)
AFK62_10525 [rpfF] is linked to AFK62_10520 [gmr] via cis-2-Dodecenoic acid
AFK62_18420 [crp] => AFK62_17880 [zur]

## Genes
AFK62_15465: S-ribosylhomocysteinase [K07173; EC 4.4.1.21]
hfq (AFK62_17490): RNA-binding protein [K03666]
AFK62_10640: anthranilate synthase [K01657; EC 4.1.3.27]
AFK62_06255: phospho-2-dehydro-3-deoxyheptonate aldolase [K01626; EC 2.5.1.54]
AFK62_08540: phospho-2-dehydro-3-deoxyheptonate aldolase [K01626; EC 2.5.1.54]
AFK62_15140: phospho-2-dehydro-3-deoxyheptonate aldolase [K01626; EC 2.5.1.54]
AFK62_14900: histidine kinase [K07711; EC 2.7.13.3]
AFK62_14890: response regulator GlrR [K07715]
AFK62_11800: transcriptional regulator [K02403]
AFK62_11795: transcriptional regulator [K02402]
AFK62_06030: transcriptional regulator [K07667]
AFK62_11965: LuxR family transcriptional regulator [K07782]
AFK62_09255: spermidine/putrescine ABC transporter substrate-binding protein [K02055]
AFK62_09270: spermidine/putrescine ABC transporter permease [K02053]
AFK62_11095: spermidine/putrescine ABC transporter permease [K02053]
AFK62_09265: spermidine/putrescine ABC transporter permease [K02054]
AFK62_11100: ABC transporter permease [K02054]
AFK62_09260: spermidine/putrescine ABC transporter ATP-binding protein [K02052]
AFK62_18875: leucine ABC transporter substrate-binding protein [K01999]
AFK62_18860: branched-chain amino acid transporter permease subunit LivH [K01997]
livM (AFK62_18855): leucine/isoleucine/valine transporter permease subunit [K01998]
livG (AFK62_18850): leucine/isoleucine/valine transporter ATP-binding subunit [K01995]
livF (AFK62_18845): leucine/isoleucine/valine transporter ATP-binding subunit [K01996]
AFK62_02835: pectate lyase [K01728; EC 4.2.2.2]
AFK62_12215: colanic acid capsular biosynthesis activation protein [K07781]
AFK62_10525: enoyl-CoA hydratase [K13816]
AFK62_10520: RNase II stability modulator [K14051; EC 3.1.4.52]
AFK62_11285: long-chain fatty acid--CoA ligase [K01897; EC 6.2.1.3]
AFK62_18420: Crp/Fnr family transcriptional regulator [K10914]
AFK62_17880: zinc uptake transcriptional repressor [K09823]
ribA (AFK62_10585): GTP cyclohydrolase [K01497; EC 3.5.4.25]
ribD (AFK62_05000): 5-amino-6-(5-phosphoribosylamino)uracil reductase [K11752; EC 3.5.4.26, 1.1.1.193]
AFK62_04630: hypothetical protein [K09936]
AFK62_04635: hypothetical protein [K09936]
AFK62_09380: hypothetical protein [K09936]
AFK62_10195: transporter [K18139]
AFK62_07280: peptide ABC transporter substrate-binding protein [K15580]
AFK62_10360: peptide ABC transporter substrate-binding protein [K15580]
AFK62_10745: peptide ABC transporter substrate-binding protein [K15580]
oppB (AFK62_10740): oligopeptide transporter permease [K15581]
AFK62_10735: peptide ABC transporter permease [K15582]
oppD (AFK62_10730): oligopeptide transporter ATP-binding component [K15583]
AFK62_10725: peptide ABC transporter ATP-binding protein [K10823]
AFK62_09425: ABC transporter substrate-binding protein [K02035]
AFK62_10990: ABC transporter substrate-binding protein [K02035]
AFK62_09415: ABC transporter permease [K02033]
AFK62_10995: diguanylate cyclase [K02033]
AFK62_09420: peptide ABC transporter permease [K02034]
AFK62_11000: peptide ABC transporter permease [K02034]
AFK62_11005: peptide ABC transporter ATPase [K02031]
AFK62_11010: peptide ABC transporter substrate-binding protein [K02032]
AFK62_00245: insertase [K03217]
secE (AFK62_01655): preprotein translocase subunit SecE [K03073]
secG (AFK62_02260): preprotein translocase subunit SecG [K03075]
secY (AFK62_18180): preprotein translocase subunit SecY [K03076]
yajC (AFK62_04970): preprotein translocase subunit YajC [K03210]
secA (AFK62_03705): preprotein translocase subunit SecA [K03070; EC 7.4.2.8]
AFK62_18910: cell division protein FtsY [K03110]
AFK62_19505: preprotein translocase subunit SecB [K03071]
AFK62_15175: signal recognition particle [K03106; EC 3.6.5.4]

## Compounds on the reference map, across all species
Oxygen; Orthophosphate; Sulfate; Succinate semialdehyde; 4-Aminobutanoate; L-Noradrenaline; L-Adrenaline; L-Fucose; N-Butyryl-L-homoserine lactone; N-(3-Oxooctanoyl)homoserine lactone; N-Heptanoylhomoserine lactone; N-(3-Hydroxy-7-cis-tetradecenoyl)homoserine lactone; 2-Heptyl-3-hydroxy-quinolone; AI-2; 3',5'-Cyclic diGMP; CAI-1; N-Acyl-L-homoserine lactone; cis-11-Methyl-2-dodecenoic acid; 2-Heptyl-4(1H)-quinolone; N-(4-Coumaroyl)-L-homoserine lactone; (4S)-4-Hydroxy-5-phosphooxypentane-2,3-dione; N-(3-Hydroxybutanoyl)-L-homoserine lactone; N-Hexanoyl-L-homoserine lactone; N-(3-Oxohexanoyl)-L-homoserine lactone; N-Octanoyl-L-homoserine lactone; N-3-Hydroxyoctanoyl-L-homoserine lactone; N-3-Oxo-dodecanoyl-L-homoserine lactone; cis-2-Dodecenoic acid; AIP-1; CSP; CSP; Blp; SHP2; SHP3; cCF10; iCF10; cAD1; iAD1; ComX pheromone; PhrA pentapeptide; PhrC pentapeptide; PhrE pentapeptide; PhrF pentapeptide; PhrG pentapeptide; PhrH pentapeptide; PhrK pentapeptide; NprX peptide; PapR peptide; AIP-2; AIP-3; AIP-4; AgrD peptide; AgrD1 peptide; GBAP; R-THMF

## Related pathways
Flagellar assembly
